U2af1
Organism: Mus musculus (translated from human by orthology)
Identifier: Q9D883
Protein name: Splicing factor U2AF 35 kDa subunit

Regulation collected from pathway and interaction resources:
- Srpk1 (SRSF protein kinase 1) acts on U2af1 [HINT, HPRD, IntAct, Lit-BM-17, PhosphoPoint; PMID 33961781, 9472028, 22365833, 23602568]
- Atm (Serine-protein kinase ATM) acts on U2af1 [SPIKE; PMID 17525332]
- Myc (Myc proto-oncogene protein) activates U2af1 [SPIKE; PMID 17093053]
- Signalling regulators without a cited paper, each activates U2af1: Clk2 [PhosphoNetworks, Wang]
- Esr1 (Estrogen receptor) induces transcription of U2af1 [ExTRI, HTRIdb; PMID 12136111, 18414489]
- Yy1 (Transcriptional repressor protein YY1) induces transcription of U2af1 [ORegAnno, DoRothEA confidence D; PMID 22951020]
- Binding partners, no direction known: Ap2b1 [HuRI, InnateDB; PMID 25416956]; Carnmt1 [HINT, HuRI, IntAct; PMID 33961781, 32296183]; Cir1 [Lit-BM-17, SPIKE; PMID 15652350]; Epb41 [HPRD, SPIKE; PMID 9645944, 16189514]; Jmjd6 [HINT, IntAct, Lit-BM-17; PMID 33961781, 23455924]; Nxf1 [HPRD, Lit-BM-17, SPIKE; PMID 11724776, 16713569]; Rnps1 [HINT, Lit-BM-17, SPIKE; PMID 17353931, 22365833, 17145710]; Srpk2 [HINT, IntAct, Lit-BM-17; PMID 23602568, 33961781, 34133714, 22365833, 25416956]; Srsf1 [HINT, HPRD, IntAct, Lit-BM-17, SPIKE; PMID 18559666, 8816452, 9799243, 8261509, 21988832, 16189514]; Srsf2 [HINT, HPRD, Lit-BM-17, SPIKE; PMID 18559666, 8816452, 8261509, 22365833, 16713569]; Srsf3 [HINT, HuRI, IntAct; PMID 18559666, 32296183]; U2af2 [BioGRID, HINT, HPRD, HuRI, IntAct, Lit-BM-17, SPIKE; PMID 1388271, 11551507, 21460037, 33961781, 35271311, 16189514, 21516116, 21988832, 22365833, 25416956, 32296183, 26641092, 16713569]; Zranb2 [HPRD, Lit-BM-17; PMID 11448987]; rp9 [HPRD, Lit-BM-17; PMID 15474994]